A KEGG organism pathway
Organism: Helcobacillus massiliensis (Prokaryotes > Bacteria > Actinomycetota > Helcobacillus)
Projected from a reference pathway through KEGG orthologs, so not all of it need apply to this organism.
Only part of this genome's gene assignments is listed here.

Genes:
  epsC (R3I40_06415): serine O-acetyltransferase EpsC [K00640; EC 2.3.1.30]
  R3I40_03280: MraY family glycosyltransferase [K02851; EC 2.7.8.33, 2.7.8.35]

The pathway described above: Exopolysaccharide biosynthesis - Helcobacillus massiliensis
KEGG pathway hmm00543
Class: Metabolism > Glycan biosynthesis and metabolism

Extracellular polysaccharides or exopolysaccharides (EPS) are diverse macromolecules synthesized by microorganisms and secreted into the surrounding environment. Major parts of biofilms for bacterial communities are formed by exopolysaccharides, such as colonic acid, alginate, Psl polysaccharide, poly-N-acetyl-glucosamine and vibrio polysaccharide. Other examples of EPSs include amylovoran and stewartan in plant-pathogenic bacteria, as well as industrially used xanthan.
